Glycerol degradation via glycerol kinase pathway in Octadecabacter antarcticus 307

Class: Polyol metabolism. Proteins placed by automatic annotation (unreviewed entries).

Sub-pathway: sn-glycerol 3-phosphate from glycerol
Step 1 of 1: glycerol kinase (EC 2.7.1.30). Genes: glpK (OAN307_c23300, M9RC57)
  glycerol + ATP = sn-glycerol 3-phosphate + ADP + H(+) [RHEA:21644]
